Metabolic network rhea_GEOMG of Geobacter metallireducens (strain ATCC 53774 / DSM 7210 / GS-15): one group of reactions.

- 4-hydroxy-tetrahydrodipicolinate synthase: (2S,4S)-4-hydroxy-2,3,4,5-tetrahydrodipicolinate + H(+) + H2O <=> pyruvate + L-aspartate 4-semialdehyde [generic compartment 1]. Genes: Gmet_0211
- argininosuccinate lyase: H(+) + fumarate + L-arginine <=> Argininosuccinic acid [generic compartment 1]. Genes: Gmet_0209
- imidazole glycerol-phosphate synthase: 5-amino-1-(5-phospho-beta-D-ribosyl)imidazole-4-carboxamide + D-erythro-1-(imidazol-4-yl)glycerol 3-phosphate + H(+) + L-glutamate <=> 5-[(5-phospho-1-deoxy-D-ribulos-1-ylimino)methylamino]-1-(5-phospho-beta-D-ribosyl)imidazole-4-carboxamide + L-glutamine [generic compartment 1]. Genes: Gmet_0387 or Gmet_0389

Group: Lyases: carbon-nitrogen lyases (EC 4.3)
